L-lysine biosynthesis via AAA pathway in Paracoccidioides brasiliensis

Class: Amino-acid biosynthesis. Proteins placed by automatic annotation (unreviewed entries).

Sub-pathway: L-alpha-aminoadipate from 2-oxoglutarate
Step 1 of 5: homocitrate synthase (EC 2.3.3.14). Genes: PADG_01615 (C1G3U9)
  acetyl-CoA + 2-oxoglutarate + H2O = (2R)-homocitrate + CoA + H(+) [RHEA:12929]
Step 3 of 5: homoaconitate hydratase (EC 4.2.1.36). Genes: PADG_06215 (C1GGZ6)
  (2R,3S)-homoisocitrate = cis-homoaconitate + H2O [RHEA:15485]

Sub-pathway: L-lysine from L-alpha-aminoadipate (fungal route)
Step 1 of 3: L-aminoadipate-semialdehyde dehydrogenase (EC 1.2.1.31); L-2-aminoadipate reductase (EC 1.2.1.95). Genes: PADG_08092 (C1GLF6)
  (S)-2-amino-6-oxohexanoate + NADP(+) + H2O = L-2-aminoadipate + NADPH + 2 H(+) [RHEA:12304]
  (S)-2-amino-6-oxohexanoate + NAD(+) + H2O = L-2-aminoadipate + NADH + 2 H(+) [RHEA:12308]
  (S)-2-amino-6-oxohexanoate + AMP + diphosphate + NADP(+) = L-2-aminoadipate + NADPH + ATP + H(+) [RHEA:46936]
Step 3 of 3: saccharopine dehydrogenase (NAD(+), L-lysine-forming) (EC 1.5.1.7). Genes: PADG_06144 (C1GFV8)
  L-saccharopine + NAD(+) + H2O = L-lysine + 2-oxoglutarate + NADH + H(+) [RHEA:12440]
